L-threonine biosynthesis in Gossypium anomalum

Class: Amino-acid biosynthesis. Proteins placed by automatic annotation (unreviewed entries).

Sub-pathway: L-threonine from L-aspartate
Step 1 of 5: aspartate kinase (EC 2.7.2.4). Genes: CXB51_024419 (A0A8J5Z6A1)
  L-aspartate + ATP = 4-phospho-L-aspartate + ADP [RHEA:23776]
Step 2 of 5: aspartate-semialdehyde dehydrogenase (EC 1.2.1.11). Genes: CXB51_036018 (A0A8J5XZB9), CXB51_032381 (A0A8J6CHS1)
  L-aspartate 4-semialdehyde + phosphate + NADP(+) = 4-phospho-L-aspartate + NADPH + H(+) [RHEA:24284]
Step 3 of 5: homoserine dehydrogenase (EC 1.1.1.3). Genes: CXB51_009489 (A0A8J6D5Y3)
  L-homoserine + NADP(+) = L-aspartate 4-semialdehyde + NADPH + H(+) [RHEA:15761]
Step 4 of 5: homoserine kinase (EC 2.7.1.39). Genes: CXB51_006668 (A0A8J5Z1C8)
  L-homoserine + ATP = O-phospho-L-homoserine + ADP + H(+) [RHEA:13985]
